One subsystem of AGORA2 Lactobacillus mindensis DSM 14500, a genome-scale metabolic model of Lactobacillus mindensis DSM 14500, version 2.01: 13 reactions and 1 gene.
Reactions are grouped by the subsystem they have in other AGORA2 strains.

reaction | equation | compartment | EC | gene rule | PMID
Hydroxybenzoate octaprenyltransferase | 4-hydroxybenzoate + all-trans-Octaprenyl diphosphate => 3-Octaprenyl-4-hydroxybenzoate + Diphosphate | cytoplasm | 2.5.1.39 | - | -
Octaprenyl-hydroxybenzoate decarboxylase | 3-Octaprenyl-4-hydroxybenzoate + H+ => 2-Octaprenylphenol + CO2 | cytoplasm | 4.1.1.- | - | -
2-Octaprenylphenol hydroxylase (anaerobic) | 2-Octaprenylphenol + 2 ATP + 3 H2O + NAD+ => 2-Octaprenyl-6-hydroxyphenol + 2 ADP + 3 H+ + NADH + 2 phosphate | cytoplasm | - | - | -
2-octaprenyl-6-hydroxyphenol methylase | 2-Octaprenyl-6-hydroxyphenol + S-Adenosyl-L-methionine => 2-Octaprenyl-6-methoxyphenol + S-Adenosyl-L-homocysteine + H+ | cytoplasm | 2.1.1.222, 2.1.1.64 | - | -
2-octaprenyl-6-methoxyphenol hydroxylase (anaerobic) | 2-Octaprenyl-6-methoxyphenol + 2 ATP + 3 H2O + NAD+ => 2-Octaprenyl-6-methoxy-1,4-benzoquinol + 2 ADP + 3 H+ + NADH + 2 phosphate | cytoplasm | 1.14.13.- | - | -
2-Octaprenyl-6-methoxy-benzoquinol methylase | 2-Octaprenyl-6-methoxy-1,4-benzoquinol + S-Adenosyl-L-methionine => 2-Octaprenyl-3-methyl-6-methoxy- 1,4-benzoquinol + S-Adenosyl-L-homocysteine + H+ | cytoplasm | 2.1.1.201 | - | -
2-Octaprenyl-3-methyl-6-methoxy-1,4-benzoquinol hydroxylase (anaerobic) | 2-Octaprenyl-3-methyl-6-methoxy- 1,4-benzoquinol + 2 ATP + 3 H2O + NAD+ => 2-Octaprenyl-3-methyl-5-hydroxy-6-methoxy-1,4-benzoquinol + 2 ADP + 3 H+ + NADH + 2 phosphate | cytoplasm | 1.14.13.- | - | -
3-Dimethylubiquinonol 3-methyltransferase | 2-Octaprenyl-3-methyl-5-hydroxy-6-methoxy-1,4-benzoquinol + S-Adenosyl-L-methionine => S-Adenosyl-L-homocysteine + H+ + Ubiquinol-8 | cytoplasm | 2.1.1.64 | - | -
S-adenosylmethione:2-demthylmenaquinone methyltransferase (menaquinone 7), reversed | S-Adenosyl-L-homocysteine + H+ + Menaquinone 7 => 2-Demethylmenaquinone 7 + S-Adenosyl-L-methionine | cytoplasm | 2.1.1.163 | - | -
1,4-dihydroxy-2-naphthoate polyprenyltransferase | 2-Demethylmenaquinone 7 + CO2 + NADH + Diphosphate => 1,4-Dihydroxy-2-naphthoate + all-trans-Heptaprenyl diphosphate + NAD+ | cytoplasm | 2.5.1.74 | - | -
1,4-dihydroxy-2-naphthoate octaprenyltransferase | 1,4-Dihydroxy-2-naphthoate + H+ + all-trans-Octaprenyl diphosphate => 2-Demethylmenaquinol 8 + CO2 + Diphosphate | cytoplasm | 2.5.1.74 | - | -
S-adenosylmethione:2-demthylmenaquinone methyltransferase (menaquinone 8) | 2-Demethylmenaquinone 8 + S-Adenosyl-L-methionine => S-Adenosyl-L-homocysteine + H+ + Menaquinone 8 | cytoplasm | - | FD29_RS03760 | -
2-heptaprenyl-1,4-naphthoquinone methyltransferase (EC 2.1.1.163) | S-Adenosyl-L-methionine + Demethylphylloquinone <=> S-Adenosyl-L-homocysteine + H+ + phylloquinone | cytoplasm | 2.1.1.- | FD29_RS03760 | -

Subsystem: Ubiquinone and other terpenoid-quinone biosynthesis